# Protein biosynthesis > ribosome biogenesis > large ribosomal subunit (LSU) > LSU processome > pre-60S ribosomal subunit nuclear assembly > PES-BOP1-WDR12 (PeBoW) complex

Organism: Aegilops tauschii
Source: MapMan bin assignment (PLAZA 5.0)

Protein biosynthesis > ribosome biogenesis > large ribosomal subunit (LSU) > LSU processome > pre-60S ribosomal subunit nuclear assembly > PES-BOP1-WDR12 (PeBoW) complex > component PES (1):
AET4Gv20069300

Protein biosynthesis > ribosome biogenesis > large ribosomal subunit (LSU) > LSU processome > pre-60S ribosomal subunit nuclear assembly > PES-BOP1-WDR12 (PeBoW) complex > component BOP1 (1):
AET5Gv20838900

Protein biosynthesis > ribosome biogenesis > large ribosomal subunit (LSU) > LSU processome > pre-60S ribosomal subunit nuclear assembly > PES-BOP1-WDR12 (PeBoW) complex > component WDR12 (1):
- AET2Gv20370300

Identifier: 17.1.2.2.1.10
Parent bin: Protein biosynthesis > ribosome biogenesis > large ribosomal subunit (LSU) > LSU processome > pre-60S ribosomal subunit nuclear assembly
Child terms with annotated genes: Protein biosynthesis > ribosome biogenesis > large ribosomal subunit (LSU) > LSU processome > pre-60S ribosomal subunit nuclear assembly > PES-BOP1-WDR12 (PeBoW) complex > component PES (1); Protein biosynthesis > ribosome biogenesis > large ribosomal subunit (LSU) > LSU processome > pre-60S ribosomal subunit nuclear assembly > PES-BOP1-WDR12 (PeBoW) complex > component BOP1 (1); Protein biosynthesis > ribosome biogenesis > large ribosomal subunit (LSU) > LSU processome > pre-60S ribosomal subunit nuclear assembly > PES-BOP1-WDR12 (PeBoW) complex > component WDR12 (1)
